Streptomycin biosynthesis in unclassified Ruminococcaceae (metagenomic species pangenome msp_2014)
Subsystem of Gut microbiome atlas model msp_2014, a genome-scale metabolic model of unclassified Ruminococcaceae (metagenomic species pangenome msp_2014). It holds 4 reactions.
The model file names no subsystems; reactions are grouped by the subsystem or pathway that their identifiers have in BiGG, VMH, KEGG or MetaCyc, so a group may be only a fragment of its pathway.

- ATP + D-Glucose -> ADP + D-glucose-6-phosphate in the cytosol. ATP:D-glucose 6-phosphotransferase (EC 2.7.1.1, 2.7.1.2), no gene assigned.
- NADH + H+ + 2-Inosose -> NAD + L-Inositol in the cytosol. myo-Inositol:NAD+ 2-oxidoreductase (EC 1.1.1.18), no gene assigned.
- H2O + Inositol 3-phosphate -> Phosphate + H+ + L-Inositol in the cytosol. 1D-myo-Inositol 3-phosphate phosphahydrolase (EC 3.1.3.25), no gene assigned.
- Glucose-1-phosphate + TTP <-> PPi + dTDPglucose in the cytosol. dTTP:alpha-D-glucose-1-phosphate thymidylyltransferase (EC 2.7.7.24, 2.7.7.33), no gene assigned.